Hexose metabolism in Draconibacterium sediminis

Class: Carbohydrate metabolism. Proteins placed by automatic annotation (unreviewed entries).

Member: aldose 1-epimerase (EC 5.1.3.3). Genes: LH29_21715 (A0A0D8J589), LH29_20755 (A0A0D8J5R3), LH29_07640 (A0A0D8JED8), LH29_10090 (A0A0D8JFG5)
  alpha-D-glucose = beta-D-glucose [RHEA:10264]
